AGORA2 Lachnospira pectinoschiza ERR1022401: Pentose phosphate pathway
Organism: Lachnospira pectinoschiza ERR1022401
13 reactions and 13 genes.
Reactions are grouped by the subsystem they have in other AGORA2 strains.

reaction | equation | compartment | EC | gene rule | PMID
2-dehydro-3-deoxy-D-gluconate-6-phosphate | 2-Dehydro-3-deoxy-D-gluconate 6-phosphate <=> Glyceraldehyde 3-phosphate + Pyruvate | cytoplasm | 4.1.2.14 | ERR1022401.contigs.RAST.CDS.1615 and ERR1022401.contigs.RAST.CDS.1615 | -
Transaldolase | Glyceraldehyde 3-phosphate + Sedoheptulose 7-phosphate <=> D-Erythrose 4-phosphate + D-Fructose 6-phosphate | cytoplasm | 2.2.1.2 | ERR1022401.contigs.RAST.CDS.2089 | -
Sedoheptulose 1,7-bisphosphate D-glyceraldehyde-3-phosphate-lyase | Sedoheptulose 1,7-bisphosphate <=> Dihydroxyacetone phosphate + D-Erythrose 4-phosphate | cytoplasm | 4.1.2.13 | ERR1022401.contigs.RAST.CDS.561 | -
Transketolase | D-Erythrose 4-phosphate + D-xylulose 5-phosphate(2-) <=> D-Fructose 6-phosphate + Glyceraldehyde 3-phosphate | cytoplasm | 2.2.1.1 | ERR1022401.contigs.RAST.CDS.694 | -
Transketolase | alpha-D-Ribose 5-phosphate + D-xylulose 5-phosphate(2-) <=> Glyceraldehyde 3-phosphate + Sedoheptulose 7-phosphate | cytoplasm | 2.2.1.1 | ERR1022401.contigs.RAST.CDS.694 | -
ATPSedoheptulose 7-phosphate 1-phosphotransferase | ATP + Sedoheptulose 7-phosphate => ADP + H+ + Sedoheptulose 1,7-bisphosphate | cytoplasm | 2.7.1.11 | ERR1022401.contigs.RAST.CDS.1786 or ERR1022401.contigs.RAST.CDS.2737 | -
gluconokinase | ATP + D-gluconate => 6-Phospho-D-gluconate + ADP + H+ | cytoplasm | 2.7.1.12 | ERR1022401.contigs.RAST.CDS.2211 | -
6-Phosphogluconolactonase | 6-phospho-D-glucono-1,5-lactone + H2O => 6-Phospho-D-gluconate + H+ | cytoplasm | 3.1.1.31 | ERR1022401.contigs.RAST.CDS.1590 | -
Phosphoribosylpyrophosphate Synthetase | ATP + alpha-D-Ribose 5-phosphate <=> AMP + H+ + 5-Phospho-alpha-D-ribose 1-diphosphate | cytoplasm | 2.7.6.1 | ERR1022401.contigs.RAST.CDS.690 | -
Ribose-5-Phosphate Isomerase | alpha-D-Ribose 5-phosphate <=> D-ribulose 5-phosphate(2-) | cytoplasm | 5.3.1.6 | ERR1022401.contigs.RAST.CDS.477 | -
Ribulose 5-Phosphate 3-Epimerase | D-ribulose 5-phosphate(2-) <=> D-xylulose 5-phosphate(2-) | cytoplasm | 5.1.3.1 | ERR1022401.contigs.RAST.CDS.788 | -
D-Xylulose 5-phosphate D-glyceraldehyde-3-phosphate-lyase | phosphate + D-xylulose 5-phosphate(2-) => Acetyl phosphate + Glyceraldehyde 3-phosphate + H2O | cytoplasm | 4.1.2.22 | ERR1022401.contigs.RAST.CDS.2086 | -
Xylulokinase | ATP + D-xylulose => ADP + H+ + D-xylulose 5-phosphate(2-) | cytoplasm | 2.7.1.17 | ERR1022401.contigs.RAST.CDS.2088 | -

Genes: ERR1022401.contigs.RAST.CDS.1615, ERR1022401.contigs.RAST.CDS.561, ERR1022401.contigs.RAST.CDS.2211, ERR1022401.contigs.RAST.CDS.1786, ERR1022401.contigs.RAST.CDS.2737, ERR1022401.contigs.RAST.CDS.1590, ERR1022401.contigs.RAST.CDS.690, ERR1022401.contigs.RAST.CDS.788, ERR1022401.contigs.RAST.CDS.477, ERR1022401.contigs.RAST.CDS.2089, ERR1022401.contigs.RAST.CDS.694, ERR1022401.contigs.RAST.CDS.2086, ERR1022401.contigs.RAST.CDS.2088